One subsystem of EMBL GEMs Oceanobacillus timonensis Marseille P3532, a genome-scale metabolic model of Oceanobacillus timonensis Marseille P3532: 5 reactions and 6 genes.
The model file names no subsystems; reactions are grouped by the subsystem or pathway that their identifiers have in BiGG, VMH, KEGG or MetaCyc, so a group may be only a fragment of its pathway.

- Glycolate + O2 → Glyoxylate + Hydrogen peroxide in the cytosol. Glycolate oxidase (EC 1.1.3.15), encoded by WP_080876050.1.
- Glyoxylate + H2O + NAD+ → 2 H+ + NADH + Oxalate in the cytosol. Glyoxylate oxidase, encoded by WP_080872803.1 or WP_080873234.1.
- Glyoxylate + H2O + O2 → H+ + Hydrogen peroxide + Oxalate in the cytosol. Glyoxylate dehydrogenase (EC 1.2.3.5), encoded by WP_080875432.1.
- Glyoxylate + L-Serine ⇌ Glycine + Hydroxypyruvate in the cytosol. Serine-glyoxilate aminotransferase (EC 2.6.1.45), encoded by WP_080873130.1.
- Glycine + H2O + O2 → Glyoxylate + Hydrogen peroxide + Ammonium in the cytosol. Glycine oxidase (EC 1.4.3.19, 1.4.3.3), encoded by WP_080875895.1.

Genes: WP_080872803.1, WP_080873234.1, WP_080875432.1, WP_080876050.1, WP_080875895.1, WP_080873130.1

Subsystem: Glyoxylate and dicarboxylate metabolism